Organism: Homo sapiens
Evidence: text mining, prediction, high-throughput screens or automatic expansion of pathway diagrams; not curated as such by hand

Text-mined or predicted regulation:
1. APEX1 (DNA repair nuclease/redox regulator APEX1) induces transcription of [this gene product] [ExTRI; PMID 17203305]
2. SP2 (Transcription factor Sp2) induces transcription of [this gene product] [ExTRI; PMID 9030545]
3. SP3 (Transcription factor Sp3) induces transcription of [this gene product] [ExTRI, GEREDB; PMID 9030545]
4. Transcription factors without a cited paper, each regulates transcription of [this gene product]: CTCF, EGR1, ESR1, HNF4A, SPI1, STAT1, ZNF263 [PAZAR, DoRothEA confidence D]; CTCFL, NR2C2, NRF1, SREBF2, ZBTB7A [ReMap, DoRothEA confidence D]; NFIC, TFAP2A [RegNetwork, TRED, DoRothEA confidence D]; SRF [ENCODE-proximal]; TFDP1 [ARACNe-GTEx, ReMap, DoRothEA confidence C]

Target: POLD1
Identifier: P28340
Protein name: DNA polymerase delta catalytic subunit